Gene set: PHD
Species: Glycine max
Database: PlantGSEA
Description: PHD Transcription Factor Gene Family

Genes (221):
Glyma01g01470, Glyma01g15630, Glyma01g29950, Glyma01g37400, Glyma01g37410, Glyma01g38890, Glyma01g44460, Glyma01g44870, Glyma01g44890, Glyma02g00790, Glyma02g06490, Glyma02g06910, Glyma02g09250, Glyma02g10600, Glyma02g11970, Glyma02g16540, Glyma02g37500, Glyma02g38370, Glyma02g39300, Glyma02g41020, Glyma02g44470, Glyma02g44920, Glyma02g46490, Glyma02g46570, Glyma02g47590,
Glyma02g47920, Glyma03g05000, Glyma03g07750, Glyma03g25160, Glyma03g27220, Glyma03g30150, Glyma03g31170, Glyma03g33900, Glyma03g37370, Glyma03g41090, Glyma04g00320, Glyma04g00630, Glyma04g01040, Glyma04g01140, Glyma04g02510, Glyma04g05750, Glyma04g06630, Glyma04g39260, Glyma04g41500, Glyma04g43310, Glyma05g23540, Glyma05g26180, Glyma06g00370, Glyma06g01070, Glyma06g01180,
Glyma06g02550, Glyma06g04940, Glyma06g06720, Glyma06g11370, Glyma06g12450, Glyma06g13330, Glyma06g15660, Glyma06g29960, Glyma06g33590, Glyma06g34850, Glyma06g47790, Glyma06g48380, Glyma07g00230, Glyma07g04040, Glyma07g05100, Glyma07g06190, Glyma07g14730, Glyma07g18270, Glyma07g19730, Glyma07g21110, Glyma07g34030, Glyma07g40170, Glyma08g00210, Glyma08g02750, Glyma08g06040,
Glyma08g09120, Glyma08g24290, Glyma08g25230, Glyma08g29010, Glyma08g38320, Glyma08g41050, Glyma08g41390, Glyma08g43580, Glyma09g06730, Glyma09g07970, Glyma09g23090, Glyma09g34300, Glyma09g36290, Glyma09g36790, Glyma09g41500, Glyma10g00900, Glyma10g01740, Glyma10g05080, Glyma10g07170, Glyma10g25620, Glyma10g28430, Glyma10g29040, Glyma10g31570, Glyma10g31980, Glyma10g36250,
Glyma10g37110, Glyma10g37140, Glyma10g40640, Glyma10g44650, Glyma11g00760, Glyma11g00780, Glyma11g01070, Glyma11g06370, Glyma11g06410, Glyma11g07880, Glyma11g07890, Glyma11g11720, Glyma11g15880, Glyma11g16780, Glyma11g27510, Glyma11g27580, Glyma11g28160, Glyma11g33020, Glyma11g33200, Glyma11g35320, Glyma12g00330, Glyma12g00570, Glyma12g01040, Glyma12g01750, Glyma12g05180,
Glyma12g07590, Glyma12g20180, Glyma12g30320, Glyma12g35680, Glyma12g35760, Glyma13g09480, Glyma13g11570, Glyma13g13050, Glyma13g16740, Glyma13g17500, Glyma13g17510, Glyma13g17630, Glyma13g17840, Glyma13g19440, Glyma13g21060, Glyma13g23910, Glyma13g29730, Glyma13g34640, Glyma13g34740, Glyma13g39570, Glyma13g41490, Glyma13g42250, Glyma14g00670, Glyma14g01060, Glyma14g02150,
Glyma14g03830, Glyma14g11400, Glyma14g24930, Glyma14g35790, Glyma14g37420, Glyma14g39310, Glyma15g03160, Glyma15g03900, Glyma15g09330, Glyma15g17970, Glyma15g27550, Glyma15g27730, Glyma15g31800, Glyma15g37810, Glyma16g00680, Glyma16g01590, Glyma16g02800, Glyma16g04620, Glyma16g25990, Glyma16g28640, Glyma17g00630, Glyma17g04670, Glyma17g04870, Glyma17g05000, Glyma17g05010,
Glyma17g05940, Glyma17g06690, Glyma17g08590, Glyma17g08990, Glyma17g11760, Glyma17g16700, Glyma17g20210, Glyma17g29800, Glyma17g34250, Glyma17g37890, Glyma18g00200, Glyma18g03080, Glyma18g05030, Glyma18g09610, Glyma18g14500, Glyma18g14970, Glyma18g15520, Glyma18g29620, Glyma18g43120, Glyma18g44240, Glyma18g51890, Glyma18g52260, Glyma19g01310, Glyma19g03560, Glyma19g05420,
Glyma19g05660, Glyma19g17440, Glyma19g17460, Glyma19g28680, Glyma19g33040, Glyma19g37190, Glyma19g39970, Glyma20g00880, Glyma20g01070, Glyma20g01680, Glyma20g14220, Glyma20g19970, Glyma20g22470, Glyma20g26700, Glyma20g30510, Glyma20g30530, Glyma20g31340, Glyma20g35670, Glyma20g36010, Glyma20g37100, Glyma20g38280
